A KEGG organism pathway
Organism: Prunus mume (Japanese apricot) (Eukaryotes > Plants > Eudicots > Rose family)
Projected from a reference pathway through KEGG orthologs, so not all of it need apply to this organism.

[Reaction sequence 1]
(1) Palmitoyl-CoA => trans-Hexadec-2-enoyl-CoA. Palmitoyl-CoA + FAD <=> trans-Hexadec-2-enoyl-CoA + FADH2 (R01279, EC 1.3.3.6, 1.3.8.7). Catalysed by acyl-CoA oxidase: ACX2 (103333571), ACX1 (103337065), 103339462, 103341754, 103342967, 103344116; acyl-CoA dehydrogenase: IBR3 (103323063), 103344185, 103344268.
(2) trans-Hexadec-2-enoyl-CoA <=> (S)-3-Hydroxyhexadecanoyl-CoA. (S)-3-Hydroxyhexadecanoyl-CoA <=> trans-Hexadec-2-enoyl-CoA + H2O (R04738, EC 4.2.1.17). Catalysed by enoyl-CoA hydratase: ECHIA (103323179); enoyl-CoA hydratase/3-hydroxyacyl-CoA dehydrogenase: MFP2 (103323034), AIM1 (103340979).
(3) (S)-3-Hydroxyhexadecanoyl-CoA <=> 3-Oxopalmitoyl-CoA. (S)-3-Hydroxyhexadecanoyl-CoA + NAD+ <=> 3-Oxopalmitoyl-CoA + NADH + H+ (R04737, EC 1.1.1.211, 1.1.1.35). Catalysed by enoyl-CoA hydratase/3-hydroxyacyl-CoA dehydrogenase: MFP2, AIM1.
(4) 3-Oxopalmitoyl-CoA <=> Tetradecanoyl-CoA + Acetyl-CoA. Tetradecanoyl-CoA + Acetyl-CoA <=> CoA + 3-Oxopalmitoyl-CoA (R03991, EC 2.3.1.16). Catalysed by acetyl-CoA acyltransferase 1: 103324319, KAT5 (103334342).
(5) Tetradecanoyl-CoA => trans-Tetradec-2-enoyl-CoA. Tetradecanoyl-CoA + FAD <=> trans-Tetradec-2-enoyl-CoA + FADH2 (R03990, EC 1.3.3.6, 1.3.8.7). Catalysed by acyl-CoA oxidase: ACX2, ACX1, 103339462, 103341754, 103342967, 103344116; acyl-CoA dehydrogenase: IBR3, 103344185, 103344268.
(6) trans-Tetradec-2-enoyl-CoA <=> (S)-3-Hydroxytetradecanoyl-CoA. (S)-3-Hydroxytetradecanoyl-CoA <=> trans-Tetradec-2-enoyl-CoA + H2O (R04740, EC 4.2.1.17). Catalysed by enoyl-CoA hydratase: ECHIA; enoyl-CoA hydratase/3-hydroxyacyl-CoA dehydrogenase: MFP2, AIM1.
(7) (S)-3-Hydroxytetradecanoyl-CoA <=> 3-Oxotetradecanoyl-CoA. (S)-3-Hydroxytetradecanoyl-CoA + NAD+ <=> 3-Oxotetradecanoyl-CoA + NADH (R04739, EC 1.1.1.211, 1.1.1.35). Catalysed by enoyl-CoA hydratase/3-hydroxyacyl-CoA dehydrogenase: MFP2, AIM1.
(8) 3-Oxotetradecanoyl-CoA <=> Lauroyl-CoA + Acetyl-CoA. Lauroyl-CoA + Acetyl-CoA <=> CoA + 3-Oxotetradecanoyl-CoA (R03858, EC 2.3.1.16). Catalysed by acetyl-CoA acyltransferase 1: 103324319, KAT5.
(9) Lauroyl-CoA => 2-trans-Dodecenoyl-CoA. Lauroyl-CoA + FAD <=> 2-trans-Dodecenoyl-CoA + FADH2 (R03857, EC 1.3.3.6, 1.3.8.7). Catalysed by acyl-CoA oxidase: ACX2, ACX1, 103339462, 103341754, 103342967, 103344116; acyl-CoA dehydrogenase: IBR3, 103344185, 103344268.
(10) 2-trans-Dodecenoyl-CoA <=> (S)-3-Hydroxydodecanoyl-CoA. (S)-3-Hydroxydodecanoyl-CoA <=> 2-trans-Dodecenoyl-CoA + H2O (R04170, EC 4.2.1.17). Catalysed by enoyl-CoA hydratase: ECHIA; enoyl-CoA hydratase/3-hydroxyacyl-CoA dehydrogenase: MFP2, AIM1.
(11) (S)-3-Hydroxydodecanoyl-CoA <=> 3-Oxododecanoyl-CoA. (S)-3-Hydroxydodecanoyl-CoA + NAD+ <=> 3-Oxododecanoyl-CoA + NADH + H+ (R04741, EC 1.1.1.211, 1.1.1.35). Catalysed by enoyl-CoA hydratase/3-hydroxyacyl-CoA dehydrogenase: MFP2, AIM1.
(12) 3-Oxododecanoyl-CoA <=> Decanoyl-CoA + Acetyl-CoA. Decanoyl-CoA + Acetyl-CoA <=> CoA + 3-Oxododecanoyl-CoA (R04742, EC 2.3.1.16). Catalysed by acetyl-CoA acyltransferase 1: 103324319, KAT5.
(13) Decanoyl-CoA => trans-Dec-2-enoyl-CoA. Decanoyl-CoA + FAD <=> trans-Dec-2-enoyl-CoA + FADH2 (R04754, EC 1.3.3.6, 1.3.8.7). Catalysed by acyl-CoA oxidase: ACX2, ACX1, 103339462, 103341754, 103342967, 103344116; acyl-CoA dehydrogenase: IBR3, 103344185, 103344268.
(14) trans-Dec-2-enoyl-CoA <=> (S)-Hydroxydecanoyl-CoA. (S)-Hydroxydecanoyl-CoA <=> trans-Dec-2-enoyl-CoA + H2O (R04744, EC 4.2.1.17). Catalysed by enoyl-CoA hydratase: ECHIA; enoyl-CoA hydratase/3-hydroxyacyl-CoA dehydrogenase: MFP2, AIM1.
(15) (S)-Hydroxydecanoyl-CoA <=> 3-Oxodecanoyl-CoA. (S)-Hydroxydecanoyl-CoA + NAD+ <=> 3-Oxodecanoyl-CoA + NADH + H+ (R04743, EC 1.1.1.211, 1.1.1.35). Catalysed by enoyl-CoA hydratase/3-hydroxyacyl-CoA dehydrogenase: MFP2, AIM1.
(16) 3-Oxodecanoyl-CoA <=> Octanoyl-CoA + Acetyl-CoA. Octanoyl-CoA + Acetyl-CoA <=> CoA + 3-Oxodecanoyl-CoA (R03778, EC 2.3.1.16). Catalysed by acetyl-CoA acyltransferase 1: 103324319, KAT5.
(17) Octanoyl-CoA => trans-Oct-2-enoyl-CoA. Octanoyl-CoA + FAD <=> trans-Oct-2-enoyl-CoA + FADH2 (R03777, EC 1.3.3.6, 1.3.8.7). Catalysed by acyl-CoA oxidase: ACX2, ACX1, 103339462, 103341754, 103342967, 103344116; acyl-CoA dehydrogenase: IBR3, 103344185, 103344268.
(18) trans-Oct-2-enoyl-CoA <=> (S)-3-Hydroxyoctanoyl-CoA. (S)-3-Hydroxyoctanoyl-CoA <=> trans-Oct-2-enoyl-CoA + H2O (R04746, EC 4.2.1.17). Catalysed by enoyl-CoA hydratase: ECHIA; enoyl-CoA hydratase/3-hydroxyacyl-CoA dehydrogenase: MFP2, AIM1.
(19) (S)-3-Hydroxyoctanoyl-CoA <=> 3-Oxooctanoyl-CoA. (S)-3-Hydroxyoctanoyl-CoA + NAD+ <=> 3-Oxooctanoyl-CoA + NADH + H+ (R04745, EC 1.1.1.211, 1.1.1.35). Catalysed by enoyl-CoA hydratase/3-hydroxyacyl-CoA dehydrogenase: MFP2, AIM1.
(20) 3-Oxooctanoyl-CoA <=> Hexanoyl-CoA + Acetyl-CoA. Hexanoyl-CoA + Acetyl-CoA <=> CoA + 3-Oxooctanoyl-CoA (R04747, EC 2.3.1.16). Catalysed by acetyl-CoA acyltransferase 1: 103324319, KAT5.
(21) Hexanoyl-CoA => trans-Hex-2-enoyl-CoA. Hexanoyl-CoA + FAD <=> trans-Hex-2-enoyl-CoA + FADH2 (R04751, EC 1.3.3.6, 1.3.8.7). Catalysed by acyl-CoA oxidase: ACX2, ACX1, 103339462, 103341754, 103342967, 103344116; acyl-CoA dehydrogenase: IBR3, 103344185, 103344268.
(22) trans-Hex-2-enoyl-CoA <=> (S)-Hydroxyhexanoyl-CoA. (S)-Hydroxyhexanoyl-CoA <=> trans-Hex-2-enoyl-CoA + H2O (R04749, EC 4.2.1.17). Catalysed by enoyl-CoA hydratase: ECHIA; enoyl-CoA hydratase/3-hydroxyacyl-CoA dehydrogenase: MFP2, AIM1.
(23) (S)-Hydroxyhexanoyl-CoA <=> 3-Oxohexanoyl-CoA. (S)-Hydroxyhexanoyl-CoA + NAD+ <=> 3-Oxohexanoyl-CoA + NADH + H+ (R04748, EC 1.1.1.211, 1.1.1.35). Catalysed by enoyl-CoA hydratase/3-hydroxyacyl-CoA dehydrogenase: MFP2, AIM1.
(24) 3-Oxohexanoyl-CoA <=> Butanoyl-CoA + Acetyl-CoA. Acetyl-CoA + Butanoyl-CoA <=> CoA + 3-Oxohexanoyl-CoA (R01177, EC 2.3.1.16, 2.3.1.9). Catalysed by acetyl-CoA C-acetyltransferase: AACT1 (103324371), 103329265; acetyl-CoA acyltransferase 1: 103324319, KAT5.
(25) Butanoyl-CoA => Crotonoyl-CoA. Butanoyl-CoA + FAD <=> FADH2 + Crotonoyl-CoA (R01175, EC 1.3.3.6, 1.3.8.7). Catalysed by acyl-CoA oxidase: ACX2, ACX1, 103339462, 103341754, 103342967, 103344116; acyl-CoA dehydrogenase: IBR3, 103344185, 103344268.
(26) Crotonoyl-CoA <=> (S)-3-Hydroxybutanoyl-CoA. (S)-3-Hydroxybutanoyl-CoA <=> Crotonoyl-CoA + H2O (R03026, EC 4.2.1.17). Catalysed by enoyl-CoA hydratase: ECHIA; enoyl-CoA hydratase/3-hydroxyacyl-CoA dehydrogenase: MFP2, AIM1.
(27) (S)-3-Hydroxybutanoyl-CoA <=> Acetoacetyl-CoA. (S)-3-Hydroxybutanoyl-CoA + NAD+ <=> Acetoacetyl-CoA + NADH + H+ (R01975, EC 1.1.1.35). Catalysed by enoyl-CoA hydratase/3-hydroxyacyl-CoA dehydrogenase: MFP2, AIM1.
(28) Acetoacetyl-CoA <=> Acetyl-CoA. 2 Acetyl-CoA <=> CoA + Acetoacetyl-CoA (R00238, EC 2.3.1.16, 2.3.1.9). Catalysed by acetyl-CoA C-acetyltransferase: AACT1, 103329265; acetyl-CoA acyltransferase 1: 103324319, KAT5.

[Further reactions]
- Hexadecanoic acid <=> Palmitoyl-CoA. ATP + Hexadecanoic acid + CoA <=> AMP + Palmitoyl-CoA + Diphosphate (R01280, EC 6.2.1.3). Catalysed by long-chain-fatty-acid---CoA ligase: LACS9 (103319832), 103322589, 103322616, 103322791, 103327297, LACS8 (103329131), LACS2 (103335495), 103337649, LACS7 (103344630).
- cis,cis-3,6-Dodecadienoyl-CoA <=> trans,cis-Lauro-2,6-dienoyl-CoA (R04756, EC 5.3.3.8). Catalysed by Delta3-Delta2-enoyl-CoA isomerase: 103324129, ECI1 (103332623).
- Primary alcohol <=> Aldehyde. Primary alcohol + NAD+ <=> Aldehyde + NADH + H+ (R00623, EC 1.1.1.1). Catalysed by alcohol dehydrogenase: LOC103337876 (103337876), LOC103338849 (103338849); S-(hydroxymethyl)glutathione dehydrogenase / alcohol dehydrogenase: 103321166, 103333739, HOT5 (103334387); alcohol dehydrogenase class-P: LOC103334349 (103334349), 103334541, LOC103336424 (103336424), ADH1 (103336425), LOC103336428 (103336428), LOC103336466 (103336466), LOC103337876 (103337876), LOC103338849 (103338849).
- Aldehyde <=> Fatty acid. Aldehyde + NAD+ + H2O <=> Fatty acid + NADH + H+ (R00631, EC 1.2.1.3). Catalysed by aldehyde dehydrogenase (NAD+): 103319801, 103321739, 103327081, 103327096, ALDH2B4 (103338326), ALDH3F1 (103340164); aldehyde dehydrogenase family 7 member A1: ALDH7B4 (103340601).
- Fatty acid => omega-Hydroxy fatty acid. Fatty acid + Oxygen + [Reduced NADPH---hemoprotein reductase] <=> omega-Hydroxy fatty acid + [Oxidized NADPH---hemoprotein reductase] + H2O (R01348, EC 1.14.14.80). Catalysed by long-chain fatty acid omega-monooxygenase: 103320591; long-chain fatty acid omega-monooxygenase: CYP704B1 (103321679).

Name of this pathway: Fatty acid degradation - Prunus mume (Japanese apricot)
KEGG pathway pmum00071
Class: Metabolism > Lipid metabolism

[Modules complete in this genome]
- beta-Oxidation, acyl-CoA synthesis (M00086)
- beta-Oxidation (M00087)
